Organism: Gossypium klotzschianum. Proteins placed by automatic annotation (unreviewed entries).

Other members. Genes: Goklo_023712 (A0A7J8TRN4), Goklo_026265 (A0A7J8TU70), Goklo_027513 (A0A7J8TYC4), Goklo_019024 (A0A7J8UMI5), Goklo_009257 (A0A7J8V398), Goklo_000076 (A0A7J8W4P3)

Pathway: glycosylphosphatidylinositol-anchor biosynthesis (glycolipid biosynthesis) in Gossypium klotzschianum.
